Riboflavin biosynthesis in Leptospira saintgironsiae

Class: Cofactor biosynthesis. Proteins placed by automatic annotation (unreviewed entries).

Sub-pathway: 2-hydroxy-3-oxobutyl phosphate from D-ribulose 5-phosphate
Step 1 of 1: 3,4-dihydroxy-2-butanone-4-phosphate synthase (EC 4.1.99.12); GTP cyclohydrolase II (EC 3.5.4.25). Genes: ribBA (CH362_05855, A0A2M9YEA6)
  D-ribulose 5-phosphate = (2S)-2-hydroxy-3-oxobutyl phosphate + formate + H(+) [RHEA:18457]
  GTP + 4 H2O = 2,5-diamino-6-hydroxy-4-(5-phosphoribosylamino)-pyrimidine + formate + 2 phosphate + 3 H(+) [RHEA:23704]

Sub-pathway: riboflavin from 2-hydroxy-3-oxobutyl phosphate and 5-amino-6-(D-ribitylamino)uracil
Step 1 of 2: 6,7-dimethyl-8-ribityllumazine synthase (EC 2.5.1.78). Genes: ribH (CH362_10485, A0A2M9YBK6)
  (2S)-2-hydroxy-3-oxobutyl phosphate + 5-amino-6-(D-ribitylamino)uracil = 6,7-dimethyl-8-(1-D-ribityl)lumazine + phosphate + 2 H2O + H(+) [RHEA:26152]

Not placed at a step:
Other members. Genes: CH362_05845 (A0A2M9YE70)
